Pyruvate oxidation in Clostridium acetobutylicum ATCC 824

Genome GCF_000008765.1 (Clostridia); 5 of 10 orthologous groups present.

- PorA, Pyruvate:ferredoxin oxidoreductase or related 2-oxoacid:ferredoxin oxidoreductase, alpha subunit (COG0674; EC 1.2.7.1): CA_RS11455 (WP_010965527.1, 1171 aa), CA_RS12610 (WP_010965754.1, 558 aa), CA_RS12810 (WP_010965794.1, 1173 aa)
- PorB, Pyruvate:ferredoxin oxidoreductase or related 2-oxoacid:ferredoxin oxidoreductase, beta subunit (COG1013; EC 1.2.7.1): CA_RS11455 (WP_010965527.1, 1171 aa), CA_RS12605 (WP_010965753.1, 284 aa), CA_RS12810 (WP_010965794.1, 1173 aa)
- PorG, Pyruvate:ferredoxin oxidoreductase or related 2-oxoacid:ferredoxin oxidoreductase, gamma subunit (COG1014; EC 1.2.7.1): CA_RS10340 (WP_010965300.1, 192 aa), CA_RS11455 (WP_010965527.1, 1171 aa), CA_RS12610 (WP_010965754.1, 558 aa), CA_RS12810 (WP_010965794.1, 1173 aa)
- PflD, Pyruvate-formate lyase (COG1882; EC 2.3.1.54): CA_RS05220 (WP_010964298.1, 743 aa)
- PDC1, TPP-dependent 2-oxoacid decarboxylase, includes indolepyruvate decarboxylase (COG3961; EC 4.1.1.1): CA_RS19340 (WP_010890710.1, 554 aa)
Not found in this genome: AcoB (COG0022), AceF (COG0508), AcoA (COG1071), PorD (COG1144), AceE (COG2609)
